L-proline biosynthesis in Calocera cornea HHB12733

Class: Amino-acid biosynthesis. Proteins placed by automatic annotation (unreviewed entries).

Sub-pathway: L-glutamate 5-semialdehyde from L-glutamate
Step 2 of 2: glutamate-5-semialdehyde dehydrogenase (EC 1.2.1.41). Genes: CALCODRAFT_466296 (A0A165HX87)
  L-glutamate 5-semialdehyde + phosphate + NADP(+) = L-glutamyl 5-phosphate + NADPH + H(+) [RHEA:19541]

Sub-pathway: L-glutamate 5-semialdehyde from L-ornithine
Step 1 of 1: ornithine aminotransferase (EC 2.6.1.13). Genes: CALCODRAFT_446705 (A0A165JMU9)
  a 2-oxocarboxylate + L-ornithine = L-glutamate 5-semialdehyde + an L-alpha-amino acid [RHEA:13877]

Sub-pathway: L-proline from L-glutamate 5-semialdehyde
Step 1 of 1: pyrroline-5-carboxylate reductase (EC 1.5.1.2). Genes: CALCODRAFT_494265 (A0A165H954)
  L-proline + NADP(+) = (S)-1-pyrroline-5-carboxylate + NADPH + 2 H(+) [RHEA:14109]
